Aromatic Compounds Degradation, B Ketoadipate pathway in Bacillus plakortidis DSM 19153
Subsystem of EMBL GEMs Bacillus plakortidis DSM 19153, a genome-scale metabolic model of Bacillus plakortidis DSM 19153. It holds 4 reactions and 2 genes.
The model file names no subsystems; reactions are grouped by the subsystem or pathway that their identifiers have in BiGG, VMH, KEGG or MetaCyc, so a group may be only a fragment of its pathway.

1. Dehydroshikimate dehydratase, EC 4.2.1.118
   3-Dehydroshikimate -> H2O + 3,4-Dihydroxybenzoate  (cytosol)

2. Protocatechuate 3 4 dioxygenase, EC 1.13.11.3
   O2 + 3,4-Dihydroxybenzoate -> 2 H+ + Cis,cis-Butadiene-1,2,4-tricarboxylate  (cytosol)

3. MUCCY kt, EC 5.5.1.2
   H+ + Cis,cis-Butadiene-1,2,4-tricarboxylate -> 4-Carboxymuconolactone  (cytosol)

4. 3-oxoadipate enol-lactone hydrolase, EC 3.1.1.24
   H2O + 5-Oxo-4,5-dihydrofuran-2-acetate -> H+ + 3-Oxoadipate  (cytosol)
   Genes: WP_055735531.1 or WP_055737093.1

Genes: WP_055735531.1, WP_055737093.1